A KEGG organism pathway
Organism: Nocardiopsis gilva (Prokaryotes > Bacteria > Actinomycetota > Nocardiopsis)
Derived from the reference map by orthology, which does not show that the pathway is active here.

Interactions and regulation (reference wiring, genes placed by orthology)
Key: -> activation, -| inhibition, => induced expression, =| repressed expression, --- binding, -+- dissociation, ..> indirect effect, -/- lost interaction, ... state change.
CDO52_22610 [iscS] -> CDO52_05945 [TST]/CDO52_04640 [TST]
CDO52_22610 [iscS] -> CDO52_11440 [tusA]
CDO52_26355 [moaD] group (CDO52_26355 [moaD], CDO52_04545 [moaD], CDO52_05020 [moaD], CDO52_22915 [moaD]) --- CDO52_07815 [moeZR]
CDO52_26355 [moaD] group -> CDO52_07935 [MOCS2B]
CDO52_22610 [iscS] -> CDO52_07815 [moeZR]
CDO52_22610 [iscS] -> CDO52_11695 [thiI]

Genes
CDO52_22610: cysteine desulfurase [K04487; EC 2.8.1.7]
CDO52_05945: rhodanese-like domain-containing protein [K01011; EC 2.8.1.1, 2.8.1.2]
CDO52_04640: sulfurtransferase [K01011; EC 2.8.1.1, 2.8.1.2]
CDO52_11440: aminotransferase [K04085; EC 2.8.1.-]
CDO52_22600: tRNA 2-thiouridine(34) synthase MnmA [K00566; EC 2.8.1.13]
CDO52_07935: molybdopterin synthase [K03635; EC 2.8.1.12]
CDO52_13370: GTP 3',8-cyclase MoaA [K03639; EC 4.1.99.22]
CDO52_26355: molybdopterin synthase sulfur carrier subunit [K03636]
CDO52_04545: MoaD/ThiS family protein [K03636]
CDO52_05020: MoaD/ThiS family protein [K03636]
CDO52_22915: MoaD/ThiS family protein [K03636]
CDO52_07815: adenylyltransferase/sulfurtransferase MoeZ [K21147; EC 2.7.7.80, 2.7.7.-, 2.8.1.11, 2.8.1.-]
moaC (CDO52_06240): cyclic pyranopterin monophosphate synthase MoaC [K03637; EC 4.6.1.17]
CDO52_11695: tRNA 4-thiouridine(8) synthase ThiI [K03151; EC 2.8.1.4]
thiS (CDO52_11725): thiamine biosynthesis protein ThiS [K03154]
cysM (CDO52_22910): cysteine synthase B [K21148; EC 2.5.1.113]
CDO52_22920: peptidase [K21140; EC 3.13.1.6]

Name of this pathway: Sulfur relay system - Nocardiopsis gilva
KEGG pathway ngv04122
Class: Genetic Information Processing > Folding, sorting and degradation

Ubiquitin and ubiquitin-like proteins (Ubls) are signalling messengers that control many cellular functions, such as cell proliferation, apoptosis, and DNA repair. It is suggested that Ub-protein modification evolved from prokaryotic sulfurtransfer systems. Molybdenum cofactor (Moco) and thiamin are sulfur-containing cofactors whose biosynthesis includes a key sulfur transfer step that uses unique sulfur carrier proteins, MoaD and ThiS. Ubiquitin, MoaD, and ThiS are all structurally related proteins whose C-termini are activated through adenylation by homologous E1-like enzymes. s2T biosynthesis may share similar chemistry with Moco and thiamin synthesis. In Saccharomyces cerevisiae, Urm1 and Uba4 function as part of a ubl protein conjugation system, though they have sequence homology to bacterial sulfur-transfer enzymes and the ability to function in sulfur transfer.
